A KEGG organism pathway
Organism: Paenibacillus graminis (Prokaryotes > Bacteria > Bacilli > Paenibacillus)
The steps and any description are KEGG's general ones. This genome's genes are matched to them by orthology.

## Reaction sequence 1
1) L-Glutamyl-tRNA(Glu) => (S)-4-Amino-5-oxopentanoate. L-Glutamyl-tRNA(Glu) + NADPH + H+ <=> (S)-4-Amino-5-oxopentanoate + tRNA(Glu) + NADP+ (R04109, EC 1.2.1.70). Catalysed by glutamyl-tRNA reductase: PGRAT_25870.
2) (S)-4-Amino-5-oxopentanoate => 5-Aminolevulinate. 5-Aminolevulinate <=> (S)-4-Amino-5-oxopentanoate (R02272, EC 5.4.3.8). Catalysed by glutamate-1-semialdehyde 2,1-aminomutase: PGRAT_03540, PGRAT_25835.
3) 5-Aminolevulinate => Porphobilinogen. 2 5-Aminolevulinate <=> Porphobilinogen + 2 H2O (R00036, EC 4.2.1.24). Catalysed by porphobilinogen synthase: PGRAT_25840.
4) Porphobilinogen => Hydroxymethylbilane. 4 Porphobilinogen + H2O <=> Hydroxymethylbilane + 4 Ammonia (R00084, EC 2.5.1.61). Catalysed by hydroxymethylbilane synthase: PGRAT_25850.
5) Hydroxymethylbilane => Uroporphyrinogen III. Hydroxymethylbilane <=> Uroporphyrinogen III + H2O (R03165, EC 4.2.1.75). Catalysed by uroporphyrinogen-III synthase: PGRAT_30515; uroporphyrinogen III methyltransferase / synthase: PGRAT_25845.
6) Uroporphyrinogen III => Coproporphyrinogen III. Uroporphyrinogen III <=> Coproporphyrinogen III + 4 CO2 (R03197, EC 4.1.1.37). Catalysed by uroporphyrinogen decarboxylase: PGRAT_11820.
7) Coproporphyrinogen III => Coproporphyrin III. Coproporphyrinogen III + 3 Oxygen <=> Coproporphyrin III + 3 Hydrogen peroxide (R04178, EC 1.3.3.15). Catalysed by protoporphyrinogen/coproporphyrinogen III oxidase: PGRAT_11830.
8) Coproporphyrin III => Fe-coproporphyrin III. Fe-coproporphyrin III + 2 H+ <=> Coproporphyrin III + Fe2+ (R11329, EC 4.99.1.9). Catalysed by protoporphyrin/coproporphyrin ferrochelatase: PGRAT_07725.
9) Fe-coproporphyrin III => Heme. Fe-coproporphyrin III + 2 Hydrogen peroxide <=> Heme + 2 CO2 + 4 H2O (R11522, EC 1.3.98.5). Catalysed by hydrogen peroxide-dependent heme synthase: PGRAT_26950.

## Reaction sequence 2 (genes listed for only part of it)
1) Uroporphyrinogen III => Precorrin 2. 2 S-Adenosyl-L-methionine + Uroporphyrinogen III <=> 2 S-Adenosyl-L-homocysteine + Precorrin 2 (R03194, EC 2.1.1.107). Catalysed by uroporphyrin-III C-methyltransferase: PGRAT_15635; uroporphyrinogen III methyltransferase / synthase: PGRAT_25845.
2) Precorrin 2 => Sirohydrochlorin. Precorrin 2 + NAD+ <=> Sirohydrochlorin + NADH + H+ (R03947, EC 1.3.1.76). Catalysed by precorrin-2 dehydrogenase: PGRAT_25860.
3) Sirohydrochlorin => Cobalt-sirohydrochlorin. Reaction R05807. No gene is listed for this step.
4) Cobalt-sirohydrochlorin => Cobalt-factor III. Cobalt-sirohydrochlorin + S-Adenosyl-L-methionine <=> Cobalt-factor III + S-Adenosyl-L-homocysteine (R05808, EC 2.1.1.151). Catalysed by precorrin-2/cobalt-factor-2 C20-methyltransferase: PGRAT_09865.
5) Cobalt-factor III => Cobalt-precorrin 4. Reaction R11580. No gene is listed for this step.
6) Cobalt-precorrin 4 => Cobalt-precorrin 5A. Cobalt-precorrin 4 + S-Adenosyl-L-methionine <=> Cobalt-precorrin 5A + S-Adenosyl-L-homocysteine (R05810, EC 2.1.1.271). Catalysed by precorrin-4/cobalt-precorrin-4 C11-methyltransferase: PGRAT_09870.
7) Cobalt-precorrin 5A => Cobalt-precorrin 5B. Cobalt-precorrin 5A + H2O <=> Cobalt-precorrin 5B + Acetaldehyde (R07772, EC 3.7.1.12). Catalysed by cobalt-precorrin 5A hydrolase: PGRAT_09875.
8) Cobalt-precorrin 5B => Cobalt-precorrin 6. Cobalt-precorrin 5B + S-Adenosyl-L-methionine <=> Cobalt-precorrin 6 + S-Adenosyl-L-homocysteine (R07773, EC 2.1.1.195). Catalysed by cobalt-precorrin-5B (C1)-methyltransferase: PGRAT_09855.
9) Cobalt-precorrin 6 => Cobalt-dihydro-precorrin 6. Cobalt-precorrin 6 + NADH + H+ <=> Cobalt-dihydro-precorrin 6 + NAD+ (R05812, EC 1.3.1.106). Catalysed by precorrin-6A/cobalt-precorrin-6A reductase: PGRAT_09845.
10) Cobalt-dihydro-precorrin 6 => Cobalt-precorrin 7. Cobalt-dihydro-precorrin 6 + S-Adenosyl-L-methionine <=> Cobalt-precorrin 7 + S-Adenosyl-L-homocysteine + CO2 (R07774, EC 2.1.1.196). Catalysed by precorrin-6B C5,15-methyltransferase / cobalt-precorrin-6B C5,C15-methyltransferase: PGRAT_09860.
11) Cobalt-precorrin 7 => Cobalt-precorrin 8. Cobalt-precorrin 7 + S-Adenosyl-L-methionine <=> Cobalt-precorrin 8 + S-Adenosyl-L-homocysteine (R07775, EC 2.1.1.289). Catalysed by precorrin-6B C5,15-methyltransferase / cobalt-precorrin-6B C5,C15-methyltransferase: PGRAT_09860.
12) Cobalt-precorrin 8 <=> Cobyrinate (R05814, EC 5.4.99.60). Catalysed by precorrin-8X/cobalt-precorrin-8 methylmutase: PGRAT_09850.
13) Cobyrinate => Cob(II)yrinate a,c diamide. Cobyrinate + 2 L-Glutamine + 2 ATP + 2 H2O <=> Cob(II)yrinate a,c diamide + 2 L-Glutamate + 2 ADP + 2 Orthophosphate (R05815, EC 6.3.5.11). Catalysed by cobyrinic acid a,c-diamide synthase: PGRAT_09880.

## Reaction sequence 3 (genes listed for only part of it)
1) L-Glutamate => L-Glutamyl-tRNA(Glu). Reaction R05578. No gene is listed for this step.
2) L-Glutamyl-tRNA(Glu) => (S)-4-Amino-5-oxopentanoate. Reaction R04109 (PGRAT_25870), as in step 1 of reaction sequence 1.
3) (S)-4-Amino-5-oxopentanoate => 5-Aminolevulinate. Reaction R02272 (PGRAT_03540, PGRAT_25835), as in step 2 of reaction sequence 1.
4) 5-Aminolevulinate => Porphobilinogen. Reaction R00036 (PGRAT_25840), as in step 3 of reaction sequence 1.
5) Porphobilinogen => Hydroxymethylbilane. Reaction R00084 (PGRAT_25850), as in step 4 of reaction sequence 1.
6) Hydroxymethylbilane => Uroporphyrinogen III. Reaction R03165 (PGRAT_30515, PGRAT_25845), as in step 5 of reaction sequence 1.
7) Uroporphyrinogen III => Coproporphyrinogen III. Reaction R03197 (PGRAT_11820), as in step 6 of reaction sequence 1.
8) Coproporphyrinogen III => Protoporphyrinogen IX. Coproporphyrinogen III + 2 S-Adenosyl-L-methionine <=> Protoporphyrinogen IX + 2 CO2 + 2 L-Methionine + 2 5'-Deoxyadenosine (R06895, EC 1.3.98.3). Catalysed by oxygen-independent coproporphyrinogen III oxidase: PGRAT_22195.
9) Protoporphyrinogen IX => Protoporphyrin. Protoporphyrinogen IX + 3 Oxygen <=> Protoporphyrin + 3 Hydrogen peroxide (R03222, EC 1.3.3.4). Catalysed by protoporphyrinogen/coproporphyrinogen III oxidase: PGRAT_11830.
10) Protoporphyrin => Heme. Protoporphyrin + Fe2+ <=> Heme + 2 H+ (R00310, EC 4.98.1.1). Catalysed by protoporphyrin/coproporphyrin ferrochelatase: PGRAT_07725.

## Reaction sequence 4 (genes listed for only part of it)
1) Cob(II)yrinate a,c diamide => Adenosyl cobyrinate a,c diamide. 2 ATP + 2 Cob(II)yrinate a,c diamide + [Reduced NADPH---hemoprotein reductase] <=> 2 Triphosphate + 2 Adenosyl cobyrinate a,c diamide + [Oxidized NADPH---hemoprotein reductase] (R12184, EC 2.5.1.17). Catalysed by cob(I)alamin adenosyltransferase: PGRAT_09740.
2) Adenosyl cobyrinate a,c diamide => Adenosyl cobyrinate hexaamide. Adenosyl cobyrinate a,c diamide + 4 L-Glutamine + 4 ATP + 4 H2O <=> Adenosyl cobyrinate hexaamide + 4 L-Glutamate + 4 Orthophosphate + 4 ADP (R05225, EC 6.3.5.10). Catalysed by adenosylcobyric acid synthase: PGRAT_07205.
3) Adenosyl cobyrinate hexaamide => Adenosyl cobinamide. ATP + Adenosyl cobyrinate hexaamide + (R)-1-Aminopropan-2-ol <=> ADP + Orthophosphate + Adenosyl cobinamide (R07302, EC 6.3.1.10). Catalysed by adenosylcobinamide-phosphate synthase: PGRAT_07165.
4) Adenosyl cobinamide => Adenosyl cobinamide phosphate. Adenosyl cobinamide + ATP <=> Adenosyl cobinamide phosphate + ADP (R05221, EC 2.7.1.156). Catalysed by adenosylcobinamide kinase / adenosylcobinamide-phosphate guanylyltransferase: PGRAT_07195. Alternatively: Adenosyl cobinamide + GTP <=> Adenosyl cobinamide phosphate + GDP (R06558, EC 2.7.1.156). Catalysed by adenosylcobinamide kinase / adenosylcobinamide-phosphate guanylyltransferase: PGRAT_07195.
* Alternative to steps 3-4: Adenosyl cobyrinate hexaamide => Adenosyl cobinamide phosphate. Adenosyl cobyrinate hexaamide + D-1-Aminopropan-2-ol O-phosphate + ATP <=> Adenosyl cobinamide phosphate + ADP + Orthophosphate (R06529, EC 6.3.1.10). Catalysed by adenosylcobinamide-phosphate synthase: PGRAT_07165.
5) Adenosyl cobinamide phosphate => Adenosine-GDP-cobinamide. Adenosyl cobinamide phosphate + GTP <=> Adenosine-GDP-cobinamide + Diphosphate (R05222, EC 2.7.7.62). Catalysed by adenosylcobinamide kinase / adenosylcobinamide-phosphate guanylyltransferase: PGRAT_07195.
6) New starting compound: Dimethylbenzimidazole => N1-(5-Phospho-alpha-D-ribosyl)-5,6-dimethylbenzimidazole. Nicotinate D-ribonucleotide + Dimethylbenzimidazole <=> Nicotinate + N1-(5-Phospho-alpha-D-ribosyl)-5,6-dimethylbenzimidazole + H+ (R04148, EC 2.4.2.21). Catalysed by nicotinate-nucleotide--dimethylbenzimidazole phosphoribosyltransferase: PGRAT_07190.
7) N1-(5-Phospho-alpha-D-ribosyl)-5,6-dimethylbenzimidazole => alpha-Ribazole. Reaction R04594. No gene is listed for this step.
8) Adenosine-GDP-cobinamide + alpha-Ribazole => Cobamide coenzyme. Cobamide coenzyme + GMP <=> Adenosine-GDP-cobinamide + alpha-Ribazole (R05223, EC 2.7.8.26). Catalysed by adenosylcobinamide-GDP ribazoletransferase: PGRAT_07200.

## Reaction sequence 5 (genes listed for only part of it)
1) Uroporphyrinogen III => Precorrin 2. Reaction R03194 (PGRAT_15635, PGRAT_25845), as in step 1 of reaction sequence 2.
2) Precorrin 2 => Precorrin 3A. S-Adenosyl-L-methionine + Precorrin 2 <=> S-Adenosyl-L-homocysteine + Precorrin 3A + H+ (R03948, EC 2.1.1.130). Catalysed by precorrin-2/cobalt-factor-2 C20-methyltransferase: PGRAT_09865.
3) Precorrin 3A => Precorrin 3B. Reaction R05217. No gene is listed for this step.
4) Precorrin 3B => Precorrin 4. Reaction R05180. No gene is listed for this step.
5) Precorrin 4 => Precorrin 5. S-Adenosyl-L-methionine + Precorrin 4 <=> S-Adenosyl-L-homocysteine + Precorrin 5 (R05181, EC 2.1.1.133). Catalysed by precorrin-4/cobalt-precorrin-4 C11-methyltransferase: PGRAT_09870.
6) Precorrin 5 => Precorrin 6X. Reaction R05219. No gene is listed for this step.
7) Precorrin 6X => Precorrin 6Y. Precorrin 6Y + NADP+ <=> Precorrin 6X + NADPH + H+ (R05150, EC 1.3.1.54). Catalysed by precorrin-6A/cobalt-precorrin-6A reductase: PGRAT_09845.
8) Precorrin 6Y => Precorrin 8X. 2 S-Adenosyl-L-methionine + Precorrin 6Y <=> 2 S-Adenosyl-L-homocysteine + Precorrin 8X + CO2 (R05149, EC 2.1.1.132). Catalysed by precorrin-6B C5,15-methyltransferase / cobalt-precorrin-6B C5,C15-methyltransferase: PGRAT_09860.
9) Precorrin 8X <=> Hydrogenobyrinate (R05177, EC 5.4.99.61). Catalysed by precorrin-8X/cobalt-precorrin-8 methylmutase: PGRAT_09850.
10) Hydrogenobyrinate => Hydrogenobyrinate a,c diamide. Hydrogenobyrinate + 2 L-Glutamine + 2 ATP + 2 H2O <=> Hydrogenobyrinate a,c diamide + 2 Orthophosphate + 2 L-Glutamate + 2 ADP (R05224, EC 6.3.5.9). Catalysed by cobyrinic acid a,c-diamide synthase: PGRAT_09880.
11) Hydrogenobyrinate a,c diamide => Cob(II)yrinate a,c diamide. Reaction R05227. No gene is listed for this step.

## Further reactions
* Cob(I)yrinate a,c diamide => Adenosyl cobyrinate a,c diamide. Cob(I)yrinate a,c diamide + ATP <=> Adenosyl cobyrinate a,c diamide + Triphosphate (R05220, EC 2.5.1.17). Catalysed by cob(I)alamin adenosyltransferase: PGRAT_09740.
* Uroporphyrinogen I => Coproporphyrinogen I. Uroporphyrinogen I <=> Coproporphyrinogen I + 4 CO2 (R04972, EC 4.1.1.37). Catalysed by uroporphyrinogen decarboxylase: PGRAT_11820.
* Heme => Heme O. Heme + H2O + trans,trans-Farnesyl diphosphate <=> Heme O + Diphosphate (R07411, EC 2.5.1.141). Catalysed by heme o synthase: PGRAT_27110.
* Heme O => Heme A. Heme O + H2O + 2 Acceptor <=> Heme A + 2 Reduced acceptor (R07412, EC 1.17.99.9). Catalysed by heme a synthase: PGRAT_27050.
* Heme => 5-Oxo-delta-bilirubin + Fe2+. Heme + 5 Reduced acceptor + 4 Oxygen <=> 5-Oxo-delta-bilirubin + Fe2+ + Formaldehyde + 5 Acceptor + 4 H2O (R10468, EC 1.14.99.48). Catalysed by heme oxygenase (staphylobilin-producing): PGRAT_30540.
* Cob(I)alamin => Cobamide coenzyme. ATP + Cob(I)alamin <=> Triphosphate + Cobamide coenzyme (R01492, EC 2.5.1.17). Catalysed by cob(I)alamin adenosyltransferase: PGRAT_09740.
* L-Threonine O-3-phosphate => D-1-Aminopropan-2-ol O-phosphate. L-Threonine O-3-phosphate <=> D-1-Aminopropan-2-ol O-phosphate + CO2 (R06530, EC 4.1.1.81). Catalysed by threonine-phosphate decarboxylase: PGRAT_07150.
* Cobinamide => Adenosyl cobinamide. ATP + Cobinamide <=> Triphosphate + Adenosyl cobinamide (R07268, EC 2.5.1.17). Catalysed by cob(I)alamin adenosyltransferase: PGRAT_09740.

The pathway described above: Porphyrin metabolism - Paenibacillus graminis
KEGG pathway pgm00860
Class: Metabolism > Metabolism of cofactors and vitamins

Porphyrins are a group of chemical compounds with the backbone ring structure consisting of four linked pyrrole units. Metal complexes of porphyrins, as well as those of corrinoids with the one-carbon shorter ring structure, play important biological roles. They include iron-containing heme, magnesium-containing chlorophyll, nickel-containing coenzyme F430 and cobalt-containing cobamide (such as vitamin B12 coenzyme) as shown in this map.

## Modules complete in this genome
* Heme biosynthesis, bacteria, glutamyl-tRNA => coproporphyrin III => heme (M00926)
